Pathway: Choline metabolism in cancer - Bison bison bison (American bison)
KEGG pathway bbis05231
Organism: Bison bison bison (American bison) (Eukaryotes > Animals > Mammals > Artiodactyla)
Derived from the reference map by orthology, which does not show that the pathway is active here.
Class: Human Diseases > Cancer: overview

Abnormal choline metabolism is emerging as a metabolic hallmark that is associated with oncogenesis and tumour progression. Following transformation, oncogenic signalling via pathways such as the RAS and PI3K-AKT pathways, and transcription factors associated with oncogenesis such as hypoxia-inducible factor 1 (HIF1) mediate overexpression and activation of choline cycle enzymes, which causes increased levels of choline-containing precursors and breakdown products of membrane phospholipids. These products of choline phospholipid metabolism, such as phosphocholine (PCho), diacylglycerol (DAG) and phosphatidic acid, may function as second messengers that are essential for the mitogenic activity of growth factors, particularly in the activation of the ras-raf-1-MAPK cascade and protein kinase C pathway.

## Interactions and regulation (reference wiring, genes placed by orthology)
  Key: -> activation, -| inhibition, => induced expression, =| repressed expression, --- binding, -+- dissociation, ..> indirect effect, -/- lost interaction, ... state change.
  EGF group (EGF, PDGFA, PDGFB, PDGFC, PDGFD) -> EGFR/PDGFRA/PDGFRB
  EGFR/PDGFRA/PDGFRB -> GRB2; PIK3CD group (PIK3CD, PIK3CA, PIK3CB, PIK3R3, PIK3R1, 104992716 [PIK3R1_2_3])
  GRB2 -> SOS2/SOS1
  SOS2/SOS1 -> HRAS/KRAS/NRAS
  HRAS/KRAS/NRAS -> RAF1; RALGDS
  HRAS/KRAS/NRAS -> PLD1/PLD2; PLCG1 (indirect effect)
  RAF1 -> PLD1/PLD2; CHKA/CHKB (indirect effect)
  RAF1 -> MAP2K1/MAP2K2 (phosphorylation)
  MAP2K1/MAP2K2 -> MAPK3/104995620 [ERK] (phosphorylation)
  MAPK3/104995620 [ERK] -| PCYT1A (phosphorylation)
  MAPK3/104995620 [ERK] => PLA2G4D group (PLA2G4D, PLA2G4F, PLA2G4B, PLA2G4E, PLA2G4A)
  RALGDS -> MAPK9/MAPK10/MAPK8
  RALGDS -> PLD1/PLD2; CHKA/CHKB (indirect effect)
  MAPK9/MAPK10/MAPK8 -| PCYT1A (phosphorylation)
  MAPK9/MAPK10/MAPK8 => PLA2G4D group
  PIK3CD group -> Phosphatidylinositol-3,4,5-trisphosphate
  PIK3CD group -> CHKA/CHKB; PLD1/PLD2 (indirect effect)
  Phosphatidylinositol-3,4,5-trisphosphate -> PDPK1
  PDPK1 -> AKT2 group (AKT2, 104986245 [AKT], 104989637 [AKT], 105003597 [AKT])
  AKT2 group -| TSC1/104985533 [TSC2] (phosphorylation)
  RHEB -> MTOR
  MTOR -> RPS6KB2/RPS6KB1 (phosphorylation)
  MTOR -| EIF4EBP1 (phosphorylation)
  SP1 -> SLC5A7 group (SLC5A7, SLC44A1, SLC44A2, SLC44A4, SLC44A5, SLC44A3, SLC22A1, SLC22A2, SLC22A3, SLC22A5, SLC22A4) (indirect effect)
  HIF1A -> CHKA/CHKB (indirect effect)
  Phosphatidate -> RAF1; MTOR; PIP5K1C/PIP5K1A/PIP5K1B; RAC1/RAC2/RAC3
  RAC1/RAC2/RAC3 -> WASF1/WASF2/WASF3 (indirect effect)
  JUN/FOS -> CHKA/CHKB (indirect effect)
  SP1 -> PLD1/PLD2 (indirect effect)
  SP1 -> PCYT1A (indirect effect)
  Diacylglycerol -> PRKCA/PRKCB/PRKCG

## Genes
  PIP5K1C (104979665): phosphatidylinositol 4-phosphate 5-kinase type-1 gamma isoform X1 [K00889; EC 2.7.1.68]
  PIP5K1A (105001312): phosphatidylinositol 4-phosphate 5-kinase type-1 alpha isoform X1 [K00889; EC 2.7.1.68]
  PIP5K1B (105003476): phosphatidylinositol 4-phosphate 5-kinase type-1 beta isoform X1 [K00889; EC 2.7.1.68]
  DGKI (104982381): diacylglycerol kinase iota [K00901; EC 2.7.1.107]
  DGKQ (104984534): diacylglycerol kinase theta [K00901; EC 2.7.1.107]
  DGKA (104988052): diacylglycerol kinase alpha isoform X1 [K00901; EC 2.7.1.107]
  DGKD (104989554): diacylglycerol kinase delta [K00901; EC 2.7.1.107]
  104990386: diacylglycerol kinase zeta-like [K00901; EC 2.7.1.107]
  DGKE (104997941): diacylglycerol kinase epsilon [K00901; EC 2.7.1.107]
  DGKG (104998619): diacylglycerol kinase gamma isoform X1 [K00901; EC 2.7.1.107]
  DGKH (104999123): diacylglycerol kinase eta [K00901; EC 2.7.1.107]
  DGKB (105004516): diacylglycerol kinase beta [K00901; EC 2.7.1.107]
  PIK3CD (104996058): phosphatidylinositol 4,5-bisphosphate 3-kinase catalytic subunit delta isoform [K00922; EC 2.7.1.153]
  PIK3CA (104999978): phosphatidylinositol 4,5-bisphosphate 3-kinase catalytic subunit alpha isoform [K00922; EC 2.7.1.153]
  PIK3CB (105001799): phosphatidylinositol 4,5-bisphosphate 3-kinase catalytic subunit beta isoform [K00922; EC 2.7.1.153]
  PCYT1A (104984541): choline-phosphate cytidylyltransferase A [K00968; EC 2.7.7.15]
  CHPT1 (104998330): cholinephosphotransferase 1 isoform X1 [K00994; EC 2.7.8.2]
  PLPP2 (104991921): lipid phosphate phosphohydrolase 2 [K01080; EC 3.1.3.4, 3.1.3.113, 3.1.3.114, 3.1.3.115]
  PLPP3 (105000164): lipid phosphate phosphohydrolase 3 [K01080; EC 3.1.3.4, 3.1.3.113, 3.1.3.114, 3.1.3.115]
  PLPP1 (105001072): lipid phosphate phosphohydrolase 1 [K01080; EC 3.1.3.4, 3.1.3.113, 3.1.3.114, 3.1.3.115]
  PLD1 (104985201): phospholipase D1 isoform X1 [K01115; EC 3.1.4.4]
  PLD2 (104993960): phospholipase D2 [K01115; EC 3.1.4.4]
  PLCG1 (104980493): LOW QUALITY PROTEIN: 1-phosphatidylinositol 4,5-bisphosphate phosphodiesterase gamma-1 [K01116; EC 3.1.4.11]
  104992716: phosphoinositide-3-kinase regulatory subunit alpha/beta/delta [K02649]
  PIK3R3 (104994333): phosphatidylinositol 3-kinase regulatory subunit gamma isoform X1 [K02649]
  PIK3R1 (104998445): phosphatidylinositol 3-kinase regulatory subunit alpha isoform X1 [K02649]
  PRKCA (105000525): protein kinase C alpha type [K02677; EC 2.7.11.13]
  HRAS (105003692): GTPase HRas [K02833]
  SOS2 (104990277): son of sevenless homolog 2 [K03099]
  SOS1 (104999941): son of sevenless homolog 1 isoform X1 [K03099]
  EGF (105002073): LOW QUALITY PROTEIN: pro-epidermal growth factor [K04357]
  PDGFA (104987448): platelet-derived growth factor subunit A [K04359]
  EGFR (104990172): epidermal growth factor receptor [K04361; EC 2.7.10.1]
  PDGFRA (105002851): platelet-derived growth factor receptor alpha [K04363; EC 2.7.10.1]
  GRB2 (105000345): growth factor receptor-bound protein 2 isoform X1 [K04364]
  RAF1 (105004742): RAF proto-oncogene serine/threonine-protein kinase [K04366; EC 2.7.11.1]
  MAP2K1 (104984678): dual specificity mitogen-activated protein kinase kinase 1 isoform X1 [K04368; EC 2.7.12.2]
  MAP2K2 (104979900): dual specificity mitogen-activated protein kinase kinase 2 [K04369; EC 2.7.12.2]
  MAPK3 (104986748): mitogen-activated protein kinase 3 [K04371; EC 2.7.11.24]
  104995620: mitogen-activated protein kinase 1 [K04371; EC 2.7.11.24]
  FOS (105000057): proto-oncogene c-Fos [K04379]
  RAC1 (104992794): ras-related C3 botulinum toxin substrate 1 [K04392]
  MAPK9 (104981526): mitogen-activated protein kinase 9 isoform X1 [K04440; EC 2.7.11.24]
  MAPK10 (104992939): mitogen-activated protein kinase 10 isoform X1 [K04440; EC 2.7.11.24]
  MAPK8 (104998999): mitogen-activated protein kinase 8 isoform X1 [K04440; EC 2.7.11.24]
  JUN (105000175): transcription factor AP-1 [K04448]
  104986245: RAC-gamma serine/threonine-protein kinase-like [K04456; EC 2.7.11.1]
  104989637: RAC-alpha serine/threonine-protein kinase-like [K04456; EC 2.7.11.1]
  AKT2 (104995356): RAC-beta serine/threonine-protein kinase [K04456; EC 2.7.11.1]
  105003597: RAC-gamma serine/threonine-protein kinase [K04456; EC 2.7.11.1]
  SP1 (105001581): transcription factor Sp1 [K04684]
  RPS6KB2 (104986966): ribosomal protein S6 kinase beta-2 [K04688; EC 2.7.11.1]
  RPS6KB1 (105004076): ribosomal protein S6 kinase beta-1 isoform X1 [K04688; EC 2.7.11.1]
  PDGFRB (104996312): platelet-derived growth factor receptor beta isoform X1 [K05089; EC 2.7.10.1]
  PDGFC (104985766): platelet-derived growth factor C [K05450]
  PDGFD (104987815): platelet-derived growth factor D [K05450]
  WASF2 (104981256): WAS protein family, member 2 [K05748]
  WASF1 (105000656): WAS protein family, member 1 [K05753]
  WASF3 (104996866): WAS protein family, member 3 [K06083]
  104983065: acyl-protein thioesterase 1-like isoform X1 [K06128; EC 3.1.1.5]
  LYPLA1 (104987870): acyl-protein thioesterase 1 [K06128; EC 3.1.1.5]
  PDPK1 (104988870): 3-phosphoinositide-dependent protein kinase 1 isoform X1 [K06276; EC 2.7.11.1]
  SLC44A1 (104991149): choline transporter-like protein 1 isoform X1 [K06515]
  MTOR (104995846): serine/threonine-protein kinase mTOR [K07203; EC 2.7.11.1]
  EIF4EBP1 (104987728): eukaryotic translation initiation factor 4E-binding protein 1 [K07205]
  TSC1 (105000870): hamartin [K07206]
  104985533: tuberous sclerosis 2 [K07207]
  RHEB (105001181): GTP-binding protein Rheb [K07208]
  KRAS (105000225): GTPase KRas isoform X1 [K07827]
  NRAS (104981582): GTPase NRas [K07828]
  RAC2 (105003447): ras-related C3 botulinum toxin substrate 2 [K07860]
  RAC3 (105000595): ras-related C3 botulinum toxin substrate 3 [K07861]
  SLC22A1 (104989261): solute carrier family 22 member 1 isoform X1 [K08198]
  SLC22A2 (104989263): solute carrier family 22 member 2 isoform X1 [K08199]
  SLC22A3 (104989264): solute carrier family 22 member 3 [K08200]
  SLC22A5 (104979870): solute carrier family 22 member 5 [K08202]
  SLC22A4 (105005560): solute carrier family 22 member 4 [K08202]
  HIF1A (104994167): hypoxia-inducible factor 1-alpha isoform X1 [K08268]
  RALGDS (105000869): ral guanine nucleotide dissociation stimulator [K08732]
  CHKA (104987061): choline kinase alpha [K14156; EC 2.7.1.32, 2.7.1.82]
  CHKB (104989760): choline/ethanolamine kinase [K14156; EC 2.7.1.32, 2.7.1.82]
  SLC5A7 (105005126): high affinity choline transporter 1 [K14387]
  SLC44A3 (105003350): choline transporter-like protein 3 isoform X1 [K15282]
  SLC44A2 (104979956): choline transporter-like protein 2 [K15377]
  SLC44A4 (104983801): choline transporter-like protein 4 [K15377]
  SLC44A5 (104995525): choline transporter-like protein 5 [K15377]
  PLA2G4D (104994440): cytosolic phospholipase A2 delta [K16342; EC 3.1.1.4]
  PLA2G4F (104994441): cytosolic phospholipase A2 zeta isoform X1 [K16342; EC 3.1.1.4]
  PLA2G4B (104994471): cytosolic phospholipase A2 beta [K16342; EC 3.1.1.4]
  PLA2G4E (104994473): cytosolic phospholipase A2 epsilon [K16342; EC 3.1.1.4]
  PLA2G4A (104998054): cytosolic phospholipase A2 [K16342; EC 3.1.1.4]
  PDGFB (104992296): platelet-derived growth factor subunit B isoform X1 [K17386]
  GPCPD1 (104986032): glycerophosphocholine phosphodiesterase GPCPD1 isoform X1 [K18695; EC 3.1.4.2]
  PRKCB (104986737): protein kinase C beta type [K19662; EC 2.7.11.13]
  PRKCG (105000236): protein kinase C gamma type [K19663; EC 2.7.11.13]
